Organism: Elaeis guineensis
Source: MapMan bin assignment (PLAZA 5.0)

Genes assigned to this bin (4):
p5.00_sc00037_p0098, p5.00_sc00109_p0023, p5.00_sc00267_p0002, p5.00_sc01000_p0001

MapMan bin: Phytohormone action > gibberellin > perception and signal transduction > substrate adaptor of SCF ubiquitin ligase (SLY)
Identifier: 11.6.2.3
Parent bin: Phytohormone action > gibberellin > perception and signal transduction
